Organism: Streptomyces cahuitamycinicus. Proteins placed by automatic annotation (unreviewed entries).

Member: assimilatory sulfite reductase (ferredoxin) (EC 1.8.7.1). Genes: C1J00_02420 (A0A2N8TXD2)
  hydrogen sulfide + 6 oxidized [2Fe-2S]-[ferredoxin] + 3 H2O = sulfite + 6 reduced [2Fe-2S]-[ferredoxin] + 7 H(+) [RHEA:23132]

Pathway: nitrate reduction (assimilation) (nitrogen metabolism) in Streptomyces cahuitamycinicus.
